A KEGG organism pathway
Organism: Nitrobacter winogradskyi (Prokaryotes > Bacteria > Alphaproteobacteria > Nitrobacter)
Derived from the reference map by orthology, which does not show that the pathway is active here.
Only part of this genome's gene assignments is listed here.

Genes
* Nwi_0028: 3'exoribonuclease [K00962; EC 2.7.7.8]
* Nwi_2726: Holliday junction endonuclease RuvC [K01159; EC 3.1.21.10]
* Nwi_2013: DnaB helicase [K02314; EC 5.6.2.3]
* Nwi_2441: DNA primase [K02316; EC 2.7.7.101]
* Nwi_0357: DNA polymerase A [K02335; EC 2.7.7.7]
* Nwi_1860: DNA polymerase III, alpha subunit [K02337; EC 2.7.7.7]
* Nwi_2860: nucleic acid binding, OB-fold, tRNA/helicase-type [K02337; EC 2.7.7.7]
* Nwi_0002: DNA polymerase III, beta subunit [K02338; EC 2.7.7.7]
* Nwi_1675: DNA polymerase III, chi subunit [K02339; EC 2.7.7.7]
* Nwi_0093: DNA polymerase III, delta subunit [K02340; EC 2.7.7.7]
* Nwi_1463: DNA polymerase III, delta prime subunit [K02341; EC 2.7.7.7]
* Nwi_0105: DNA polymerase III, epsilon subunit [K02342; EC 2.7.7.7]
* Nwi_0369: DNA polymerase III gamma/tau subunits [K02343; EC 2.7.7.7]
* Nwi_1566: single-strand binding protein [K03111]
* Nwi_2725: Holliday junction DNA helicase subunit RuvA [K03550]
* Nwi_2724: Holliday junction DNA helicase RuvB [K03551; EC 5.6.2.4]
* Nwi_1280: RecA protein [K03553]
* Nwi_1915: DNA replication and repair protein RecO [K03584]
* Nwi_0003: DNA replication and repair protein RecF [K03629]
* Nwi_1061: DNA replication and repair protein RecN [K03631]
* Nwi_1515: ATP-dependent DNA helicase RecG [K03655; EC 5.6.2.4]
* Nwi_2360: ATP-dependent DNA helicase, Rep family [K03657; EC 5.6.2.4]
* Nwi_0427: replication restart DNA helicase PriA [K04066; EC 5.6.2.4]
* Nwi_0367: RecR protein [K06187]
* Nwi_1645: exonuclease RecJ [K07462; EC 3.1.-.-]
* Nwi_0050: DNA helicase/exodeoxyribonuclease V, subunit A [K16898; EC 5.6.2.4, 3.1.-.-]
* Nwi_0049: conserved hypothetical protein [K16899; EC 5.6.2.4, 3.1.-.-]

Name of this pathway: Homologous recombination - Nitrobacter winogradskyi
KEGG pathway nwi03440
Class: Genetic Information Processing > Replication and repair

Homologous recombination (HR) is essential for the accurate repair of DNA double-strand breaks (DSBs), potentially lethal lesions. HR takes place in the late S-G2 phase of the cell cycle and involves the generation of a single-stranded region of DNA, followed by strand invasion, formation of a Holliday junction, DNA synthesis using the intact strand as a template, branch migration and resolution. It is investigated that RecA/Rad51 family proteins play a central role. The breast cancer susceptibility protein Brca2 and the RecQ helicase BLM (Bloom syndrome mutated) are tumor suppressors that maintain genome integrity, at least in part, through HR.
